Cell cycle organisation > mitosis and meiosis > meiotic recombination > meiotic double strand break initiation > accessory protein (DFO)
Oryza sativa ssp. indica, MapMan bin assignment (PLAZA 5.0)

Identifier: 13.3.5.2.5
Parent bin: Cell cycle organisation > mitosis and meiosis > meiotic recombination > meiotic double strand break initiation

Genes assigned to this bin (1):
- OsR498G1220799900.01
